Histidine metabolism in Bacillus alkalinitrilicus DSM 22532
Subsystem of EMBL GEMs Bacillus alkalinitrilicus DSM 22532, a genome-scale metabolic model of Bacillus alkalinitrilicus DSM 22532. It holds 6 reactions and 8 genes.
The model file names no subsystems; reactions are grouped by the subsystem or pathway that their identifiers have in BiGG, VMH, KEGG or MetaCyc, so a group may be only a fragment of its pathway.

1. Histidinol-phosphatase, EC 3.1.3.15
   H2O + L-Histidinol phosphate -> L-Histidinol + Phosphate  (cytosol)
   Genes: WP_078429653.1 or WP_078430115.1 or WP_078430574.1

2. Histidinol dehydrogenase, EC 1.1.1.23
   H2O + L-Histidinol + 2 NAD+ -> 3 H+ + L-Histidine + 2 NADH  (cytosol)
   Genes: WP_078429925.1

3. 1-(5-phosphoribosyl)-5-[(5-phosphoribosylamino)methylideneamino)imidazole-4-carboxamide isomerase, EC 5.3.1.16
   1-(5-Phosphoribosyl)-5-[(5-phosphoribosylamino)methylideneamino]imidazole-4-carboxamide <-> 5-[(5-phospho-1-deoxyribulos-1-ylamino)methylideneamino]-1-(5-phosphoribosyl)imidazole-4-carboxamide  (cytosol)
   Genes: WP_078429926.1

4. Phosphoribosylpyrophosphate synthetase, EC 2.7.6.1
   ATP + Alpha-D-Ribose 5-phosphate <-> AMP + H+ + 5-Phospho-alpha-D-ribose 1-diphosphate  (cytosol)
   Genes: WP_078430909.1

5. ATP phosphoribosyltransferase, EC 2.4.2.17
   ATP + 5-Phospho-alpha-D-ribose 1-diphosphate -> Diphosphate + 1-(5-Phosphoribosyl)-ATP  (cytosol)
   Genes: WP_078429924.1

6. Phosphoribosyl-ATP pyrophosphatase, EC 3.6.1.31
   H2O + 1-(5-Phosphoribosyl)-ATP -> H+ + Diphosphate + 1-(5-Phosphoribosyl)-AMP  (cytosol)
   Genes: WP_078429928.1

Genes: WP_078429924.1, WP_078429925.1, WP_078429653.1, WP_078430115.1, WP_078430574.1, WP_078429928.1, WP_078429926.1, WP_078430909.1